Target: Nkx2-8
Organism: Mus musculus (translated from human by orthology)
Evidence: text mining, prediction, high-throughput screens or automatic expansion of pathway diagrams; not curated as such by hand
Identifier: O70584
Protein name: Homeobox protein Nkx-2.8

Text-mined or predicted regulation:
1. Gli1 (Transcription activator GLI1) induces transcription of Nkx2-8 [GEREDB, RegNetwork, TRED, DoRothEA confidence D; PMID 16888327]
2. Transcription factors without a cited paper, each regulates transcription of Nkx2-8: Ctcf, Prdm14, Tfap2c [PAZAR, DoRothEA confidence D]; Suz12 [ENCODE-proximal]